Isopentenyl diphosphate biosynthesis via DXP pathway in Brevibacillus laterosporus

Class: Isoprenoid biosynthesis. Proteins placed by automatic annotation (unreviewed entries).

Sub-pathway: isopentenyl diphosphate from 1-deoxy-D-xylulose 5-phosphate
Step 1 of 6: 1-deoxy-D-xylulose-5-phosphate reductoisomerase (EC 1.1.1.267). Genes: dxr (EEL30_23350, A0A518VFU7)
  2-C-methyl-D-erythritol 4-phosphate + NADP(+) = 1-deoxy-D-xylulose 5-phosphate + NADPH + H(+) [RHEA:13717]
Step 2 of 6: 2-C-methyl-D-erythritol 4-phosphate cytidylyltransferase (EC 2.7.7.60). Genes: ispD (EEL30_06900, A0A502ISE1)
  2-C-methyl-D-erythritol 4-phosphate + CTP + H(+) = 4-CDP-2-C-methyl-D-erythritol + diphosphate [RHEA:13429]
Step 3 of 6: 4-(cytidine 5'-diphospho)-2-C-methyl-D-erythritol kinase (EC 2.7.1.148). Genes: ispE (EEL30_06040, A0A502HA81)
  4-CDP-2-C-methyl-D-erythritol + ATP = 4-CDP-2-C-methyl-D-erythritol 2-phosphate + ADP + H(+) [RHEA:18437]
Step 4 of 6: 2-C-methyl-D-erythritol 2,4-cyclodiphosphate synthase (EC 4.6.1.12). Genes: ispF (EEL30_06905, A0A518V560)
  4-CDP-2-C-methyl-D-erythritol 2-phosphate = 2-C-methyl-D-erythritol 2,4-cyclic diphosphate + CMP [RHEA:23864]
Step 5 of 6: (E)-4-hydroxy-3-methylbut-2-enyl-diphosphate synthase (flavodoxin) (EC 1.17.7.3). Genes: ispG (EEL30_23340, A0A518VD93)
  (2E)-4-hydroxy-3-methylbut-2-enyl diphosphate + oxidized [flavodoxin] + H2O + 2 H(+) = 2-C-methyl-D-erythritol 2,4-cyclic diphosphate + reduced [flavodoxin] [RHEA:43604]
Step 6 of 6: 4-hydroxy-3-methylbut-2-enyl diphosphate reductase (EC 1.17.7.4). Genes: ispH (EEL30_02815, A0A502IQT1)
  isopentenyl diphosphate + 2 oxidized [2Fe-2S]-[ferredoxin] + H2O = (2E)-4-hydroxy-3-methylbut-2-enyl diphosphate + 2 reduced [2Fe-2S]-[ferredoxin] + 2 H(+) [RHEA:24488]
  dimethylallyl diphosphate + 2 oxidized [2Fe-2S]-[ferredoxin] + H2O = (2E)-4-hydroxy-3-methylbut-2-enyl diphosphate + 2 reduced [2Fe-2S]-[ferredoxin] + 2 H(+) [RHEA:24825]
